Organism: Corallococcus aberystwythensis. Proteins placed by automatic annotation (unreviewed entries).

Sub-pathway: UMP from uracil
Step 1 of 1: uracil phosphoribosyltransferase (EC 2.4.2.9). Genes: upp (D7W81_11590, A0A3A8QMT0)
  UMP + diphosphate = 5-phospho-alpha-D-ribose 1-diphosphate + uracil [RHEA:13017]

Sub-pathway: UMP from uridine
Step 1 of 1: uridine/cytidine kinase (EC 2.7.1.48). Genes: D7W81_21660 (A0A3A8Q701)
  cytidine + ATP = CMP + ADP + H(+) [RHEA:24674]
  uridine + ATP = UMP + ADP + H(+) [RHEA:16825]

Pathway: UMP biosynthesis via salvage pathway (pyrimidine metabolism) in Corallococcus aberystwythensis.
